Organism: Elaeis guineensis
Source: MapMan bin assignment (PLAZA 5.0)

Genes assigned to this bin (4):
p5.00_sc00023_p0068 p5.00_sc00076_p0015 p5.00_sc00205_p0047 p5.00_sc02105_p0001

MapMan bin: Photosynthesis > CAM/C4 photosynthesis > NAD-dependent malate dehydrogenase
Identifier: 1.4.2
Parent bin: Photosynthesis > CAM/C4 photosynthesis
